Molybdopterin biosynthesis in Erwinia amylovora ATCC 49946

Genome GCF_000027205.1 (Gammaproteobacteria); 11 of 12 orthologous groups present.

- ModA, ABC-type molybdate transport system, periplasmic component (COG0725): EAM_RS05875 (WP_004156709.1, 257 aa)
- ModB, ABC-type molybdate transport system, permease component (COG4149): EAM_RS05880 (WP_004156710.1, 229 aa)
- ModC, ABC-type molybdate transport system, ATPase component (COG4148): EAM_RS05885 (WP_004156713.1, 352 aa)
- MoaA, GTP 3',8-cyclase MoaA (COG2896; EC 4.1.99.22): EAM_RS05950 (WP_004156744.1, 328 aa)
  GTP + AH2 + S-adenosyl-L-methionine = (8S)-3',8-cyclo-7,8-dihydroguanosine 5'-triphosphate + 5'-deoxyadenosine + L-methionine + A + H(+)
- MoaC, Molybdenum cofactor biosynthesis enzyme MoaC (COG0315; EC 4.6.1.17): EAM_RS05960 (WP_004156747.1, 161 aa)
  (8S)-3',8-cyclo-7,8-dihydroguanosine 5'-triphosphate = cyclic pyranopterin phosphate + diphosphate
- MoaE, Molybdopterin synthase catalytic subunit MoaE (COG0314; EC 2.8.1.12): EAM_RS05970 (WP_004156752.1, 153 aa)
  2 [molybdopterin-synthase sulfur-carrier protein]-C-terminal-Gly-aminoethanethioate + cyclic pyranopterin phosphate + H2O = molybdopterin + 2 [molybdopterin-synthase sulfur-carrier protein]-C-terminal Gly-Gly + 2 H(+)
- MoaD, Molybdopterin synthase sulfur carrier subunit MoaD (COG1977; EC 2.8.1.12): EAM_RS05965 (WP_004156749.1, 81 aa)
  2 [molybdopterin-synthase sulfur-carrier protein]-C-terminal-Gly-aminoethanethioate + cyclic pyranopterin phosphate + H2O = molybdopterin + 2 [molybdopterin-synthase sulfur-carrier protein]-C-terminal Gly-Gly + 2 H(+)
- MobA, Molybdopterin-guanine dinucleotide biosynthesis protein A (COG0746; EC 2.7.7.77): EAM_RS00130 (WP_004154739.1, 196 aa)
  Mo-molybdopterin + GTP + H(+) = Mo-molybdopterin guanine dinucleotide + diphosphate
- ThiF, Molybdopterin biosynthesis adenylyltransferase (COG0476; EC 2.7.7.80): EAM_RS06270 (WP_004156831.1, 253 aa), EAM_RS17205 (WP_009351651.1, 321 aa)
  [molybdopterin-synthase sulfur-carrier protein]-C-terminal Gly-Gly + ATP + H(+) = [molybdopterin-synthase sulfur-carrier protein]-C-terminal Gly-Gly-AMP + diphosphate
- MoeA, Molybdopterin Mo-transferase (COG0303; EC 2.10.1.1): EAM_RS06275 (WP_004156832.1, 411 aa)
  adenylyl-molybdopterin + molybdate = Mo-molybdopterin + AMP + H(+)
- MoaB, Molybdopterin adenylyltransferase MoaB/MogA (COG0521; EC 2.7.7.75): EAM_RS03175 (WP_004159779.1, 195 aa), EAM_RS05955 (WP_004156746.1, 171 aa)
  molybdopterin + ATP + H(+) = adenylyl-molybdopterin + diphosphate
Not found in this genome: MobB (COG1763)
